A KEGG organism pathway
Organism: Altererythrobacter rubellus (Prokaryotes > Bacteria > Alphaproteobacteria > Altererythrobacter)
The steps and any description are KEGG's general ones. This genome's genes are matched to them by orthology.
Only part of this genome's gene assignments is listed here.

## Reactions
UDP-N-acetyl-alpha-D-glucosamine => UDP-N-acetyl-3-(1-carboxyvinyl)-D-glucosamine. Phosphoenolpyruvate + UDP-N-acetyl-alpha-D-glucosamine <=> UDP-N-acetyl-3-(1-carboxyvinyl)-D-glucosamine + Orthophosphate (R00660, EC 2.5.1.7). Catalysed by UDP-N-acetylglucosamine 1-carboxyvinyltransferase: murA (QQX03_01155).
UDP-N-acetyl-3-(1-carboxyvinyl)-D-glucosamine => UDP-N-acetylmuramate. UDP-N-acetylmuramate + NAD+ <=> UDP-N-acetyl-3-(1-carboxyvinyl)-D-glucosamine + NADH + H+ (R03191, EC 1.3.1.98). Catalysed by UDP-N-acetylmuramate dehydrogenase: murB (QQX03_09995).
UDP-N-acetylmuramoyl-L-alanine => UDP-N-acetylmuramoyl-L-alanyl-D-glutamate. ATP + UDP-N-acetylmuramoyl-L-alanine + D-Glutamate <=> ADP + Orthophosphate + UDP-N-acetylmuramoyl-L-alanyl-D-glutamate (R02783, EC 6.3.2.9). Catalysed by UDP-N-acetylmuramoylalanine--D-glutamate ligase: murD (QQX03_10015).
UDP-N-acetylmuramoyl-L-alanyl-gamma-D-glutamyl-L-lysine + D-Alanyl-D-alanine => UDPMurNAc(oyl-L-Ala-D-gamma-Glu-L-Lys-D-Ala-D-Ala). ATP + UDP-N-acetylmuramoyl-L-alanyl-gamma-D-glutamyl-L-lysine + D-Alanyl-D-alanine <=> ADP + Orthophosphate + UDPMurNAc(oyl-L-Ala-D-gamma-Glu-L-Lys-D-Ala-D-Ala) (R04573, EC 6.3.2.10). Catalysed by UDP-N-acetylmuramoyl-tripeptide--D-alanyl-D-alanine ligase: murF (QQX03_10025).
UDPMurNAc(oyl-L-Ala-D-gamma-Glu-L-Lys-D-Ala-D-Ala) + di-trans,poly-cis-Undecaprenyl phosphate => MurAc(oyl-L-Ala-D-gamma-Glu-L-Lys-D-Ala-D-Ala)-diphospho-undecaprenol. UDPMurNAc(oyl-L-Ala-D-gamma-Glu-L-Lys-D-Ala-D-Ala) + di-trans,poly-cis-Undecaprenyl phosphate <=> UMP + MurAc(oyl-L-Ala-D-gamma-Glu-L-Lys-D-Ala-D-Ala)-diphospho-undecaprenol (R05629, EC 2.7.8.13). Catalysed by phospho-N-acetylmuramoyl-pentapeptide-transferase: mraY (QQX03_10020).
MurAc(oyl-L-Ala-D-gamma-Glu-L-Lys-D-Ala-D-Ala)-diphospho-undecaprenol => Undecaprenyl-diphospho-N-acetylmuramoyl-(N-acetylglucosamine)-L-alanyl-gamma-D-glutamyl-L-lysyl-D-alanyl-D-alanine. MurAc(oyl-L-Ala-D-gamma-Glu-L-Lys-D-Ala-D-Ala)-diphospho-undecaprenol + UDP-N-acetyl-alpha-D-glucosamine <=> Undecaprenyl-diphospho-N-acetylmuramoyl-(N-acetylglucosamine)-L-alanyl-gamma-D-glutamyl-L-lysyl-D-alanyl-D-alanine + UDP (R05662, EC 2.4.1.227). Catalysed by UDP-N-acetylglucosamine--N-acetylmuramyl-(pentapeptide) pyrophosphoryl-undecaprenol N-acetylglucosamine transferase: murG (QQX03_10005).
UDP-N-acetylmuramoyl-L-alanyl-gamma-D-glutamyl-meso-2,6-diaminopimelate + D-Alanyl-D-alanine => UDP-N-acetylmuramoyl-L-alanyl-D-glutamyl-6-carboxy-L-lysyl-D-alanyl-D-alanine. ATP + UDP-N-acetylmuramoyl-L-alanyl-gamma-D-glutamyl-meso-2,6-diaminopimelate + D-Alanyl-D-alanine <=> ADP + Orthophosphate + UDP-N-acetylmuramoyl-L-alanyl-D-glutamyl-6-carboxy-L-lysyl-D-alanyl-D-alanine (R04617, EC 6.3.2.10). Catalysed by UDP-N-acetylmuramoyl-tripeptide--D-alanyl-D-alanine ligase: murF.
UDP-N-acetylmuramoyl-L-alanyl-D-glutamyl-6-carboxy-L-lysyl-D-alanyl-D-alanine + di-trans,poly-cis-Undecaprenyl phosphate => Undecaprenyl-diphospho-N-acetylmuramoyl-L-alanyl-D-glutamyl-meso-2,6-diaminopimeloyl-D-alanyl-D-alanine. UDP-N-acetylmuramoyl-L-alanyl-D-glutamyl-6-carboxy-L-lysyl-D-alanyl-D-alanine + di-trans,poly-cis-Undecaprenyl phosphate <=> UMP + Undecaprenyl-diphospho-N-acetylmuramoyl-L-alanyl-D-glutamyl-meso-2,6-diaminopimeloyl-D-alanyl-D-alanine (R05630, EC 2.7.8.13). Catalysed by phospho-N-acetylmuramoyl-pentapeptide-transferase: mraY.
Undecaprenyl-diphospho-N-acetylmuramoyl-L-alanyl-D-glutamyl-meso-2,6-diaminopimeloyl-D-alanyl-D-alanine => Undecaprenyl-diphospho-N-acetylmuramoyl-(N-acetylglucosamine)-L-alanyl-D-glutamyl-meso-2,6-diaminopimeloyl-D-alanyl-D-alanine. Undecaprenyl-diphospho-N-acetylmuramoyl-L-alanyl-D-glutamyl-meso-2,6-diaminopimeloyl-D-alanyl-D-alanine + UDP-N-acetyl-alpha-D-glucosamine <=> Undecaprenyl-diphospho-N-acetylmuramoyl-(N-acetylglucosamine)-L-alanyl-D-glutamyl-meso-2,6-diaminopimeloyl-D-alanyl-D-alanine + UDP (R05032, EC 2.4.1.227). Catalysed by UDP-N-acetylglucosamine--N-acetylmuramyl-(pentapeptide) pyrophosphoryl-undecaprenol N-acetylglucosamine transferase: murG.
UDP-N-acetyl-3-(1-carboxyvinyl)-D-glucosamine => UDP-N-acetylmuramate. UDP-N-acetylmuramate + NADP+ <=> UDP-N-acetyl-3-(1-carboxyvinyl)-D-glucosamine + NADPH + H+ (R03192, EC 1.3.1.98). Catalysed by UDP-N-acetylmuramate dehydrogenase: murB.
trans,trans-Farnesyl diphosphate => di-trans,poly-cis-Undecaprenyl diphosphate. trans,trans-Farnesyl diphosphate + 8 Isopentenyl diphosphate <=> di-trans,poly-cis-Undecaprenyl diphosphate + 8 Diphosphate (R06447, EC 2.5.1.31). Catalysed by undecaprenyl diphosphate synthase: uppS (QQX03_09670).
di-trans,poly-cis-Undecaprenyl diphosphate => di-trans,poly-cis-Undecaprenyl phosphate. di-trans,poly-cis-Undecaprenyl diphosphate + H2O <=> di-trans,poly-cis-Undecaprenyl phosphate + Orthophosphate (R05627, EC 3.6.1.27). Catalysed by undecaprenyl-diphosphatase: QQX03_01025.

## Other genes on the map
mtgA (QQX03_10520): peptidoglycan glycosyltransferase [K03814; EC 2.4.99.28]
QQX03_07185: transglycosylase domain-containing protein [K05366; EC 2.4.99.28, 3.4.16.4]
mrdA (QQX03_08120): penicillin-binding protein 2 [K05515; EC 3.4.16.4]
rodA (QQX03_08125): peptidoglycan glycosyltransferase [K05837; EC 2.4.99.28]

Name of this pathway: Peptidoglycan biosynthesis - Altererythrobacter rubellus
KEGG pathway arue00550
Class: Metabolism > Glycan biosynthesis and metabolism

Peptidoglycan is a macromolecule made of long aminosugar strands cross-linked by short peptides. It forms the cell wall in bacteria surrounding the cytoplasmic membrane. The glycan strands are typically comprised of repeating N-acetylglucosamine (GlcNAc) and N-acetylmuramic acid (MurNAc) disaccharides. Each MurNAc is linked to a peptide of three to five amino acid residues. Disaccharide subunits are first assembled on the cytoplasmic side of the bacterial membrane on a polyisoprenoid anchor (lipid I and II). Polymerization of disaccharide subunits by transglycosylases and cross-linking of glycan strands by transpeptidases occur on the other side of the membrane. Bacterial cell wall biosynthesis inhibitors form a major class of antibiotics.
